# RNA biosynthesis > transcriptional regulation > transcription factor (BSD)

Organism: Chara braunii
Source: MapMan bin assignment (PLAZA 5.0)

Genes assigned to this bin (2):
- CBR_g8337
- CBR_g18942

Identifier: 15.5.33
Parent bin: RNA biosynthesis > transcriptional regulation
